# LOC107825872 targets (part 2 of 2)

Organism: Nicotiana tabacum
Source: PlantRegMap

Genes with the motif in their promoter, continued:
LOC107816382, LOC107819669, LOC107804685, LOC107822685, LOC107783578, LOC107795639, LOC107783371, LOC107802690, LOC107794391, LOC107821700, LOC107779546, LOC107792553, LOC107803284, LOC107767067, LOC107803466, LOC107783013, LOC107778087, LOC107775705, LOC107810160, LOC107795044, LOC107831305, LOC107771065, LOC107825435, LOC107819194, LOC107790193,
LOC107827374, LOC107776733, LOC107782228, LOC107831095, LOC107822572, LOC107821121, LOC107815657, LOC107800471, LOC107814898, LOC107820562, LOC107759271, LOC107814329, LOC107832542, LOC107776761, LOC107779953, LOC107824806, LOC107827802, LOC107822031, LOC107823338, LOC107814743, LOC107788914, LOC107768774, LOC107814985, LOC107765362, LOC107808398,
LOC107814863, LOC107798583, LOC107831673, LOC107776908, LOC107794567, LOC107793804, LOC107799070, LOC107824666, LOC107764367, LOC107807881, LOC107822374, LOC107808580, LOC107761817, LOC107832788, LOC107807424, LOC107819369, LOC107789430, LOC107788559, LOC107772248, LOC107780639, LOC107766053, LOC107798635, LOC107765706, LOC107820469, LOC107765152,
LOC107830072, LOC107823144, LOC107832549, LOC107774054, LOC107827557, LOC107822901, LOC107826897, LOC107760402, LOC107812513, LOC107808338, LOC107793640, LOC107820132, LOC107822257, LOC107799652, LOC107792820, LOC107787456, LOC107782078, LOC107816688, LOC107780682, LOC107832095, LOC107785403, LOC107783529, LOC107780371, LOC107812044, LOC107769442,
LOC107809456, LOC107815454, LOC107815917, LOC107764358, LOC107798260, LOC107824677, LOC107785996, LOC107770640, LOC107788629, LOC107823513, LOC107783149, LOC107793200, LOC107797295, LOC107820260, LOC107814923, LOC107761421, LOC107816829, LOC107763333, LOC107793131, LOC107771518, LOC107765685, LOC107768080, LOC107830817, LOC107782764, LOC107771772,
LOC107784310, LOC107801981, LOC107829773, LOC107780089, LOC107789822, LOC107778075, LOC107779915, LOC107769833, LOC107828701, LOC107819218, LOC107806533, LOC107830540, LOC107796182, LOC107780645, LOC107785897, LOC107817757, LOC107777399, LOC107794335, LOC107818276, LOC107797000, LOC107786828, LOC107821560, LOC107785479, LOC107804374, LOC107809492,
LOC107818865, LOC107824938, LOC107816210, LOC107824841, LOC107779580, LOC107783421, LOC107826656, LOC107821899, LOC107805524, LOC107784087, LOC107811845, LOC107784664, LOC107784809, LOC107790508, LOC107809980, LOC107825563, LOC107768826, LOC107807073, LOC107774322, LOC107796466, LOC107804610, LOC107817674, LOC107782039, LOC107763498, LOC107766206,
LOC107762164, LOC107787093, LOC107802148, LOC107780442, LOC107831470, LOC107810900, LOC107804745, LOC107812875, LOC107825921, LOC107820355, LOC107807472, LOC107823054, LOC107810883, LOC107808783, LOC107817612, LOC107784941, LOC107788965, LOC107783491, LOC107828308, LOC107763049, LOC107804967, LOC107825259, LOC107790985, LOC107773973, LOC107807077,
LOC107795291, LOC107819019, LOC107775567, LOC107816670, LOC107813827, LOC107808117, LOC107826373, LOC107776399, LOC107799378, LOC107796337, LOC107805764, LOC107771125, LOC107826918, LOC107782776, LOC107795487, LOC107827777, LOC107786381, LOC107820374, LOC107768215, LOC107782265, LOC107828880, LOC107799360, LOC107819276, LOC107778693, LOC107769564,
LOC107804882, LOC107809594, LOC107795594, LOC107765648, LOC107770226, TRNAL-AAG, LOC107784785, LOC107769103, LOC107814719, LOC107796543, LOC107779027, LOC107792113, LOC107831738, LOC107822929, LOC107787717, LOC107776475, LOC107769187, LOC107778398, LOC107795869, LOC107801306, LOC107823272, LOC107794524, TRNAA-AGC, LOC107801169, LOC107768482,
LOC107791658, LOC107829129, LOC107797466, LOC107820487, LOC107819020, LOC107804837, LOC107768511, LOC107799807, LOC107794115, LOC107765382, LOC107823717, LOC107812858, LOC107793446, LOC107819526, LOC107800869, LOC107815728, LOC107819606, LOC107779447, LOC107802931, LOC107821404, LOC107760725, LOC107821983, LOC107794083, LOC107817455, LOC107763062,
LOC107770282, LOC107780907, LOC107774293, LOC107816356, LOC107774284, LOC107784687, LOC107779536, LOC107825543, LOC107774834, LOC107765675, LOC107803403, LOC107803009, LOC107802662, LOC107793983, LOC107830961, LOC107828332, LOC107813566, LOC107825084, LOC107760737, LOC107789300, LOC107786637, LOC107773482, LOC107808855, LOC107788109, LOC107826732,
LOC107800996, LOC107762857, LOC107782538, LOC107832681, LOC107773301, LOC107804972, LOC107787957, LOC107790100, LOC107766670, LOC107779026, LOC107789026, LOC107764124, LOC107795973, LOC107790727, LOC107797281, LOC107806038, LOC107807938, LOC107810205, LOC107799227, LOC107789922, LOC107832091, LOC107766983, LOC107810356, LOC107765399, LOC107814818,
LOC107807872, LOC107777843, LOC107812033, LOC107792077, LOC107830244, LOC107832774, LOC107758942, LOC107809768, LOC107825949, LOC107803453, LOC107779243, LOC107815638, LOC107828207, LOC107795436, LOC107796336, LOC107798879, LOC107799866, LOC107762128, LOC107808680, LOC107765420, LOC107797022, LOC107771041, LOC107829860, LOC107801189, LOC107768710,
LOC107783393, LOC107792444, LOC107766663, LOC107778666, LOC107832836, LOC107830995, LOC107768233, LOC107761253, LOC107781324, LOC107777478, LOC107800468, LOC107760190, LOC107811380, LOC107819885, LOC107763176, LOC107759539, LOC107824559, LOC107823184, LOC107791112, LOC107786935, LOC107819045, LOC107770870, LOC107795997, LOC107819599, LOC107761847,
LOC107791802, LOC107823796, LOC107816402, LOC107826165, LOC107818087, LOC107830762, LOC107823593, LOC107785896, LOC107828275, LOC107825972, LOC107792829, LOC107791945, LOC107819422, LOC107827844, LOC107771277, LOC107760597, LOC107767146, LOC107772858, LOC107831844, LOC107832635, LOC107805665, LOC107770449, LOC107786178, LOC107759185, LOC107789633,
LOC107820612, LOC107803422, LOC107800637, LOC107803559, LOC107798834, LOC107765297, LOC107791770, LOC107827354, LOC107773037, LOC107768253, LOC107771936, LOC107823176, LOC107799658, LOC107790693, LOC107806022, LOC107806132, LOC107799891, LOC107769641, LOC107783040, LOC107820232, LOC107815601, LOC107823692, LOC107817848, LOC107785793, LOC107781584,
LOC107807207, LOC107799851, LOC107803837, LOC107809429, LOC107784707, LOC107762321, LOC107787530, LOC107786378, LOC107780937, LOC107777425, LOC107804625, LOC107814579, LOC107805231, LOC107818909, LOC107764462, LOC107791712, LOC107764274, LOC107773906, LOC107827281, LOC107799226, LOC107798595, LOC107777204, LOC107802674, LOC107781006, LOC107832781,
LOC107785884, LOC107761782, LOC107780349, LOC107829009, LOC107811763, LOC107818493, LOC107777472, LOC107813241, LOC107832433, LOC107793764, LOC107792425, LOC107805027, LOC107815632, LOC107816201, LOC107830689, LOC107763502, TRNAE-UUC, LOC107791068, LOC107782112, LOC107781813, LOC107798885, LOC107769687, LOC107827571, LOC107823672, LOC107772660,
LOC107767514, LOC107807754, LOC107820149, LOC107820330, LOC107801057, LOC107791896, LOC107798998, LOC107759400, LOC107812218, LOC107761692, LOC107828640, LOC107823360, LOC107777668, LOC107800100, LOC107807183, LOC107760245, LOC107809816, LOC107792305, LOC107822034, LOC107817285, LOC107801028, LOC107829824, LOC107779538, LOC107763912, LOC107811566,
LOC107776321, LOC107819757, LOC107787412, LOC107786503, LOC107801043, LOC107805578, LOC107774840, LOC107826567, LOC107829867, LOC107767450, LOC107820721, LOC107769321, LOC107784250, LOC107788844, LOC107825044, LOC107803323, LOC107786258, LOC107822942, LOC107764255, LOC107771270, LOC107763957, LOC107767595, LOC107784292, LOC107828199, LOC107829964,
LOC107827399, LOC107811832, LOC107824064, LOC107777759, LOC107799707, LOC107823687, LOC107818875, LOC107801503, LOC107790573, LOC107797227, LOC107798233, LOC107772627, LOC107788139, LOC107803836, LOC107783943, LOC107791081, LOC107805037, LOC107792666, LOC107823257, LOC107776480, LOC107802980, LOC107781442, LOC107816211, LOC107785412, LOC107796779,
LOC107826444, LOC107775952, LOC107819279, LOC107803116, LOC107807292, LOC107828993, LOC107815480, LOC107778750, LOC107792434, LOC107786653, LOC107771457, LOC107792832, LOC107827819, LOC107813160, LOC107826324, LOC107759683, LOC107794408, LOC107812766, LOC107820199, LOC107780433, LOC107821026, LOC107783309, LOC107793926, LOC107776447, LOC107788753,
LOC107784127, LOC107788662, LOC107783790, LOC107809549, LOC107830058, LOC107765723, LOC107785249, LOC107808234, LOC107776075, LOC107813154, LOC107809939, LOC107814501, LOC107823204, LOC107804993, LOC107792723, LOC107796463, LOC107820889, LOC107786279, LOC107784000, LOC107778578, LOC107831296, LOC107806137, LOC107824527, LOC107785639, LOC107803450,
LOC107800725, LOC107785112, LOC107804885, LOC107765299, LOC107781833, LOC107800076, LOC107772126, LOC107774378, LOC107823416, LOC107782298, LOC107767774, LOC107768778, LOC107817245, LOC107765606, LOC107829670, LOC107820084, LOC107797224, LOC107776386, LOC107819787, LOC107760683, LOC107780355, LOC107783539, LOC107796753, LOC107780637, LOC107820920,
LOC107804144, LOC107789796, LOC107778172, LOC107784214, LOC107811210, LOC107823767, LOC107817619, LOC107759334, LOC107794200, LOC107787913, LOC107777694, LOC107778893, LOC107831668, LOC107798623, LOC107759105, LOC107819040, LOC107831817, LOC107792131, LOC107792320, LOC107823333, LOC107784613, LOC107798007, LOC107817113, LOC107787011, LOC107822016,
LOC107802831, LOC107761565, LOC107814340, LOC107816427, LOC107812483, LOC107819437, LOC107813683, LOC107793794, LOC107770182, LOC107820462, LOC107762803, LOC107794608, LOC107793153, LOC107799880, LOC107769956, LOC107768251, LOC107761601, LOC107778883, LOC107782020, LOC107823226, LOC107810650, LOC107768404, LOC107823486, LOC107822267, LOC107828301,
LOC107827573, LOC107772967, LOC107793261, LOC107759504, LOC107808673, LOC107822111, LOC107820979, LOC107798979, LOC107804148, LOC107829217, LOC107783469, LOC107828842, LOC107816059, LOC107759277, LOC107793691, LOC107804177, LOC107758954, LOC107775861, LOC107765876, LOC107795801, LOC107807914, LOC107780869, LOC107799848, LOC107780220, LOC107811722,
LOC107810200, LOC107805242, LOC107762854, LOC107787842, LOC107812151, LOC107803385, LOC107832167, LOC107765656, LOC107785752, LOC107771318, LOC107815236, LOC107819263, LOC107776361, LOC107794937, LOC107769721, LOC107820933, LOC107808040, LOC107790295, LOC107763690, LOC107767887, LOC107826152, LOC107762881, LOC107771912, LOC107785869, LOC107761390,
LOC107760866, LOC107797888, LOC107812686, LOC107830844, LOC107781800, LOC107764075, LOC107800751, LOC107781408, LOC107804149, LOC107768864, LOC107780677, LOC107813997, LOC107789888, LOC107820701, LOC107764749, LOC107803424, LOC107821545, LOC107827008, LOC107801230, LOC107806236, LOC107817216, LOC107775173, LOC107810538, LOC107787556, LOC107828569,
LOC107797909, LOC107808579, LOC107766763, LOC107807810, LOC107789457, LOC107810697, LOC107785845, LOC107785798, LOC107794190, LOC107790330, LOC107805313, LOC107794842, LOC107815734, LOC107780667, LOC107798862, LOC107778620, LOC107831561, LOC107819010, LOC107761666, LOC107780397, LOC107822013, LOC107798302, LOC107796408, LOC107805402, LOC107768946,
LOC107772926, LOC107794541, LOC107795159, LOC107814756, LOC107819377, LOC107811379, LOC107794411, LOC107760204, LOC107784404, LOC107800737, LOC107817735, LOC107823594, LOC107774086, LOC107825788, LOC107796030, LOC107808063, LOC107813194, LOC107767788, LOC107766947, LOC107828781, LOC107766506, LOC107801795, LOC107775348, LOC107808865, LOC107772732,
LOC107776681, LOC107805093, LOC107830190, LOC107771898, LOC107804563, LOC107776581, LOC107801980, LOC107771717, LOC107822226, LOC107814034, LOC107802201, LOC107807304, LOC107765903, LOC107800026, LOC107776583, LOC107795415, LOC107813459, LOC107824169, LOC107831780, LOC107769071, LOC107805724, LOC107770117, LOC107793507, LOC107826340, LOC107765941,
LOC107771983, LOC107824138, LOC107778604, LOC107831280, LOC107808339, LOC107826845, LOC107764369, LOC107797411, LOC107802705, LOC107831704, LOC107831560, LOC107769147, LOC107798489, LOC107817671, LOC107820820, LOC107782406, LOC107803249, LOC107787390, LOC107761054, LOC107778032, LOC107783335, LOC107796360, LOC107767375, LOC107803096, LOC107763597,
LOC107774751, LOC107812347, LOC107762048, LOC107796806, LOC107798170, LOC107767422, LOC107787009, LOC107828289, LOC107782171, LOC107762333, LOC107794739, LOC107781280, LOC107831635, LOC107778264, LOC107783966, LOC107819461, LOC107794328, LOC107812134, LOC107782195, LOC107793892, LOC107791997, LOC107793171, LOC107818993, LOC107800284, LOC107817446,
LOC107759586, LOC107763949, LOC107829709, LOC107773945, LOC107828210, LOC107784440, LOC107793329, LOC107821218, LOC107797325, LOC107769845, LOC107768312, LOC107771760, LOC107783512, LOC107772292, LOC107764022, LOC107806833, LOC107799166, LOC107773163, LOC107800808, LOC107770314, LOC107772251, LOC107815143, LOC107823768, LOC107777975, LOC107812671,
LOC107832615, LOC107794732, LOC107805775, LOC107796758, LOC107813931, LOC107783357, LOC107780889, LOC107767998, LOC107815509, LOC107780850, LOC107825656, LOC107816978, LOC107787531, LOC107830519, LOC107770190, LOC107814737, LOC107797788, LOC107788004, LOC107793767, TRNAF-GAA, LOC107794520, LOC107821559, LOC107779208, LOC107824518, LOC107789512,
LOC107820691, LOC107801746, LOC107825693, LOC107770824, LOC107821365, LOC107770393, LOC107818291, LOC107766819, LOC107788993, LOC107820647, LOC107799459, LOC107802061, LOC107802496, LOC107815849, LOC107804485, LOC107773440, LOC107771243, LOC107768151, LOC107792815, LOC107803757, orf315, LOC107831847, LOC107809403, LOC107789780, LOC107811978,
LOC107783293, LOC107774046, LOC107791128, LOC107778306, LOC107812906, LOC107816424, LOC107786163, LOC107770203, LOC107787923, LOC107822517, LOC107820367, LOC107792644, LOC107784188, LOC107811261, LOC107814358, LOC107799211, LOC107826336, LOC107772911, LOC107779434, LOC107804961, LOC107786566, TRNAV-UAC, LOC107829119, LOC107807913, LOC107762875,
LOC107798223, LOC107807662, LOC107760592, LOC107764965, LOC107778211, LOC107771262, LOC107766459, LOC107785303, LOC107812068, LOC107817429, LOC107772727, LOC107786634, LOC107830265, LOC107781998, LOC107800334, LOC107784332, LOC107792814, LOC107806631, LOC107807226, LOC107806624, LOC107820071, LOC107814175, LOC107790045, LOC107809942, LOC107806016,
LOC107765330, LOC107770765, LOC107809721, LOC107771391, LOC107825910, LOC107786649, LOC107775461, LOC107790030, LOC107792892, LOC107809973, LOC107789047, LOC107817417, LOC107815080, LOC107815666, LOC107767338, LOC107784466, LOC107781049, LOC107780157, LOC107769977, LOC107792403, LOC107803830, LOC107826511, LOC107777942, LOC107775556, LOC107764049,
LOC107778506, LOC107802757, LOC107767209, LOC107773980, LOC107826319, LOC107827386, LOC107771450, LOC107774111, LOC107801744, LOC107830060, LOC107778993, LOC107765631, LOC107771972, LOC107778115, LOC107807989, LOC107782283, LOC107808969, LOC107767075, LOC107822309, LOC107780681, LOC107773912, LOC107816395, LOC107807074, LOC107814597, LOC107794357,
LOC107804076, LOC107775077, LOC107803379, LOC107805225, LOC107803574, LOC107784470, LOC107813908, LOC107779902, LOC107768051, LOC107798184, TRNAC-GCA, LOC107792808, LOC107781188, LOC107770076, LOC107793167, LOC107824816, LOC107765023, LOC107817939, LOC107779621, LOC107795072, LOC107811287, LOC107817893, LOC107819786, LOC107816302, LOC107780689,
LOC107828639, LOC107802116, LOC107765202, LOC107815669, LOC107784676, LOC107772145, LOC107762987, LOC107784409, LOC107788141, LOC107818975, LOC107760850, LOC107789700, LOC107797410, LOC107798207, LOC107811862, LOC107811861, LOC107768035, LOC107793174, LOC107785463, LOC107775002, LOC107824611, LOC107809282, LOC107806524, LOC107786325, LOC107761885,
LOC107794500, LOC107801073, LOC107776392, LOC107805035, LOC107818243, LOC107795681, LOC107793108, LOC107807231, LOC107778765, LOC107814469, LOC107794618, LOC107790755, LOC107768569, LOC107773739, LOC107802883, LOC107773293, LOC107778464, LOC107821451, LOC107766501, LOC107789474, LOC107812899, LOC107761514, LOC107777164, LOC107789613, LOC107814279,
LOC107784267, LOC107775135, LOC107800087, LOC107796500, LOC107767049, LOC107768810, LOC107760817, LOC107824972, LOC107780912, LOC107762769, LOC107813014, LOC107777327, LOC107809142, LOC107795688, LOC107774794, LOC107823774, LOC107794009, LOC107775222, LOC107771797, LOC107787112, LOC107798825, LOC107801750, LOC107817083, LOC107761569, LOC107809310,
LOC107780412, LOC107825894, LOC107816439, LOC107822660, LOC107829885, LOC107830221, LOC107830250, LOC107790360, LOC107784944, LOC107764889, LOC107797919, LOC107803655, LOC107785589, LOC107785583, LOC107817929, LOC107769999, LOC107810024, LOC107771188, LOC107832465, LOC107781116, LOC107760404, LOC107814542, LOC107810112, LOC107820146, LOC107784852,
LOC107779159, LOC107796375, LOC107791852, LOC107776671, LOC107797440, LOC107778120, LOC107777725, LOC107828017, LOC107801029, LOC107768078, LOC107803262, LOC107800497, LOC107779864, LOC107771355, LOC107821102, LOC107805905, LOC107829641, LOC107784154, LOC107809861, LOC107818061, LOC107782648, LOC107820745, LOC107788710, LOC107759084, LOC107827097,
LOC107774562, LOC107777171, LOC107770057, LOC107817485, LOC107824202, LOC107777232, LOC107820174, LOC107816105, LOC107790163, LOC107801337, LOC107772258, LOC107797480, LOC107812578, LOC107798432, LOC107822884, LOC107769011, LOC107827761, LOC107767973, LOC107831320, LOC107762863, LOC107829008, LOC107824835, LOC107766801, LOC107777158, LOC107829458,
LOC107811470, LOC107800256, LOC107779480, LOC107767754, LOC107771021, LOC107808705, LOC107818488, LOC107771756, LOC107812828, LOC107794065, LOC107776300, LOC107800183, LOC107795590, LOC107766033, LOC107813362, LOC107827902, LOC107760084, LOC107789514, LOC107832535, LOC107815807, LOC107800847, LOC107771848, LOC107793454, LOC107776063, LOC107798022,
LOC107827706, LOC107803277, LOC107791457, LOC107790038, LOC107793232, LOC107765198, LOC107784668, LOC107817197, LOC107813856, LOC107832275, LOC107816411
